# Carbohydrate metabolism > starch metabolism > granule initiation

Organism: Brassica rapa
Source: MapMan bin assignment (PLAZA 5.0)

Carbohydrate metabolism > starch metabolism > granule initiation > initiation factor (PTST2) (1):
- BraA09t39545Z

Carbohydrate metabolism > starch metabolism > granule initiation > initiation factor (PTST3) (1):
BraA10t45294Z

Carbohydrate metabolism > starch metabolism > granule initiation > initiation factor (MRC/PII1) (1):
BraA10t43273Z

Carbohydrate metabolism > starch metabolism > granule initiation > initiation factor (MFP1) (3):
BraA03t13110Z, BraA03t14525Z, BraA05t22169Z

Identifier: 3.2.1
Parent bin: Carbohydrate metabolism > starch metabolism
Child terms with annotated genes: Carbohydrate metabolism > starch metabolism > granule initiation > initiation factor (PTST2) (1); Carbohydrate metabolism > starch metabolism > granule initiation > initiation factor (PTST3) (1); Carbohydrate metabolism > starch metabolism > granule initiation > initiation factor (MRC/PII1) (1); Carbohydrate metabolism > starch metabolism > granule initiation > initiation factor (MFP1) (3)
